# Dilated cardiomyopathy - Equus asinus (ass)
KEGG pathway eai05414
Organism: Equus asinus (ass) (Eukaryotes > Animals > Mammals > Perissodactyla)
Projected from a reference pathway through KEGG orthologs, so not all of it need apply to this organism.
Class: Human Diseases > Cardiovascular disease

Dilated cardiomyopathy (DCM) is a heart muscle disease characterised by dilation and impaired contraction of the left or both ventricles that results in progressive heart failure and sudden cardiac death from ventricular arrhythmia. Genetically inherited forms of DCM ("familial" DCM) have been identified in 25-35% of patients presenting with this disease, and the inherited gene defects are an important cause of "familial" DCM. The pathophysiology may be separated into two categories: defects in force generation and defects in force transmission. In cases where an underlying pathology cannot be identified, the patient is diagnosed with an "idiopathic" DCM. Current hypotheses regarding causes of "idiopathic" DCM focus on myocarditis induced by enterovirus and subsequent autoimmune myocardium impairments. Antibodies to the beta1-adrenergic receptor (beta1AR), which are detected in a substantial number of patients with "idiopathic" DCM, may increase the concentration of intracellular cAMP and intracellular Ca2+, a condition often leading to a transient hyper-performance of the heart followed by depressed heart function and heart failure.

Interactions and regulation (reference wiring, genes placed by orthology)
- LAMA2/LAMA1 binds DAG1.
- DAG1 binds DAG1.
- DAG1 binds DMD and the complex of SGCD + SGCG/SGCZ + SGCB + SGCA/SGCE.
- DMD binds ACTB/ACTG1/106842058 [ACTB_G1].
- 106827306 [IGH] activates ADRB1.
- ADRB1 activates GNAS/106825115 [GNAS].
- GNAS/106825115 [GNAS] activates ADCY1 group (ADCY1, ADCY2, ADCY3, ADCY4, ADCY5, ADCY6, ADCY7, ADCY8, ADCY9).
- ADCY1 group activates 3',5'-Cyclic AMP.
- 3',5'-Cyclic AMP activates PRKACB/PRKACA.
- PRKACB/PRKACA activates CACNA1C group (CACNA1C, CACNA1D, CACNA1F, CACNA1S, CACNB1, CACNB2, CACNB3, CACNB4, CACNA2D1, CACNA2D2, CACNA2D3, CACNA2D4, CACNG1, CACNG2, CACNG3, CACNG4, CACNG5, CACNG6, CACNG7, CACNG8) and RYR2 by phosphorylation.
- PRKACB/PRKACA inhibits PLN by phosphorylation.
- PLN inhibits ATP2A3/ATP2A1/ATP2A2.
- The complex of ITGA1 group (ITGA1, ITGA2, ITGA2B, ITGA3, ITGA4, ITGA5, ITGA6, ITGA7, ITGA8, ITGA9, ITGA10, ITGA11, ITGAV) + ITGB1 group (ITGB1, ITGB3, ITGB4, ITGB5, ITGB6, ITGB7, ITGB8) binds ACTB/ACTG1/106842058 [ACTB_G1].
- SSPN binds the complex of SGCD + SGCG/SGCZ + SGCB + SGCA/SGCE.
- CAV3 binds NOS1.
- NOS1 binds the complex of SNTA1/SNTB2/SNTB1 + DTNA + DMD.
- TNNC1 binds TNNI3 and TNNT2.
- TNNT2 binds TNNI3 and TPM1 group (TPM1, TPM2, TPM3, TPM4).
- TNNI3 binds ACTC1.
- ACTC1 binds TPM1 group and MYH6/123283050 [MYH6_7].
- MYH6/123283050 [MYH6_7] binds MYL3 and MYL2.
- MYBPC3 binds MYH6/123283050 [MYH6_7].

Genes
- TNF (106825034): tumor necrosis factor isoform X1 [K03156]
- ADRB1 (123278100): LOW QUALITY PROTEIN: beta-1 adrenergic receptor [K04141]
- PRKACB (106824036): cAMP-dependent protein kinase catalytic subunit beta isoform X1 [K04345; EC 2.7.11.11]
- PRKACA (106844316): cAMP-dependent protein kinase catalytic subunit alpha isoform X1 [K04345; EC 2.7.11.11]
- GNAS (106825087): guanine nucleotide-binding protein G(s) subunit alpha isoform X1 [K04632]
- 106825115: neuroendocrine secretory protein 55 [K04632]
- CACNA1C (106839455): voltage-dependent L-type calcium channel subunit alpha-1C isoform X1 [K04850]
- CACNA1D (106822066): voltage-dependent L-type calcium channel subunit alpha-1D isoform X8 [K04851]
- CACNA1F (106826963): voltage-dependent L-type calcium channel subunit alpha-1F isoform X1 [K04853]
- CACNA1S (106823553): voltage-dependent L-type calcium channel subunit alpha-1S isoform X3 [K04857]
- CACNA2D1 (106840179): voltage-dependent calcium channel subunit alpha-2/delta-1 isoform X3 [K04858]
- CACNA2D2 (106830655): voltage-dependent calcium channel subunit alpha-2/delta-2 isoform X1 [K04859]
- CACNA2D3 (106848683): voltage-dependent calcium channel subunit alpha-2/delta-3 [K04860]
- CACNA2D4 (106839431): voltage-dependent calcium channel subunit alpha-2/delta-4 [K04861]
- CACNB1 (106826374): voltage-dependent L-type calcium channel subunit beta-1 isoform X1 [K04862]
- CACNB2 (106834416): voltage-dependent L-type calcium channel subunit beta-2 isoform X3 [K04863]
- CACNB3 (106836823): LOW QUALITY PROTEIN: voltage-dependent L-type calcium channel subunit beta-3 [K04864]
- CACNB4 (106824678): voltage-dependent L-type calcium channel subunit beta-4 isoform X1 [K04865]
- CACNG1 (106835563): voltage-dependent calcium channel gamma-1 subunit [K04866]
- CACNG2 (106837570): voltage-dependent calcium channel gamma-2 subunit isoform X1 [K04867]
- CACNG3 (106823836): voltage-dependent calcium channel gamma-3 subunit [K04868]
- CACNG4 (106835565): voltage-dependent calcium channel gamma-4 subunit isoform X1 [K04869]
- CACNG5 (106835564): voltage-dependent calcium channel gamma-5 subunit [K04870]
- CACNG6 (106840861): voltage-dependent calcium channel gamma-6 subunit isoform X1 [K04871]
- CACNG7 (106840860): voltage-dependent calcium channel gamma-7 subunit [K04872]
- CACNG8 (106840954): LOW QUALITY PROTEIN: voltage-dependent calcium channel gamma-8 subunit [K04873]
- RYR2 (106834687): ryanodine receptor 2 isoform X4 [K04962]
- IGF1 (106827264): insulin-like growth factor I isoform X1 [K05459]
- LAMA2 (106835371): laminin subunit alpha-2 isoform X1 [K05637]
- LAMA1 (106838023): laminin subunit alpha-1 isoform X2 [K05637]
- ACTB (106827323): actin, cytoplasmic 1 [K05692]
- 106842058: actin, cytoplasmic 2-like [K05692]
- ACTG1 (106845778): actin, cytoplasmic 2 [K05692]
- ITGB1 (106836617): integrin beta-1 isoform X1 [K05719]
- SLC8A1 (106825878): solute carrier family 8 (sodium/calcium exchanger) [K05849]
- SLC8A2 (106845134): solute carrier family 8 (sodium/calcium exchanger) [K05849]
- SLC8A3 (106847743): solute carrier family 8 (sodium/calcium exchanger) [K05849]
- PLN (106847013): cardiac phospholamban [K05852]
- ATP2A3 (106825678): sarcoplasmic/endoplasmic reticulum calcium ATPase 3 isoform X1 [K05853; EC 7.2.2.10]
- ATP2A1 (106829100): sarcoplasmic/endoplasmic reticulum calcium ATPase 1 [K05853; EC 7.2.2.10]
- ATP2A2 (106842285): sarcoplasmic/endoplasmic reticulum calcium ATPase 2 isoform X1 [K05853; EC 7.2.2.10]
- TNNC1 (106848694): troponin C, slow skeletal and cardiac muscles [K05865]
- DAG1 (106830692): dystroglycan 1 [K06265]
- ITGA2B (106836459): integrin alpha-IIb isoform X1 [K06476]
- ITGA1 (106843329): integrin alpha-1 [K06480]
- ITGA2 (106843345): integrin alpha-2 [K06481]
- ITGA3 (106826435): LOW QUALITY PROTEIN: integrin alpha-3 [K06482]
- ITGA4 (106826601): integrin alpha-4 [K06483]
- ITGA5 (106828260): integrin alpha-5 [K06484]
- ITGA6 (106834716): integrin alpha-6 isoform X1 [K06485]
- ITGAV (106827445): integrin alpha-V [K06487]
- ITGB3 (106843793): integrin beta-3 [K06493]
- ITGB4 (106830304): integrin beta-4 isoform X1 [K06525]
- ITGA7 (106841313): integrin alpha-7 isoform X1 [K06583]
- ITGA8 (106840465): integrin alpha-8 isoform X1 [K06584]
- ITGA9 (106834287): integrin alpha-9 isoform X1 [K06585]
- ITGA10 (106847657): integrin alpha-10 isoform X1 [K06586]
- ITGA11 (106835653): LOW QUALITY PROTEIN: integrin alpha-11 [K06587]
- ITGB5 (106847529): integrin beta-5 [K06588]
- ITGB6 (106843040): integrin beta-6 isoform X1 [K06589]
- ITGB7 (106835324): integrin beta-7 isoform X1 [K06590]
- ITGB8 (106824352): integrin beta-8 [K06591]
- 106827306: immunoglobulin heavy chain [K06856]
- DES (106840550): desmin [K07610]
- ADCY1 (106822932): adenylate cyclase type 1 isoform X1 [K08041; EC 4.6.1.1]
- ADCY2 (106823001): adenylate cyclase type 2 isoform X1 [K08042; EC 4.6.1.1]
- ADCY3 (106841140): adenylate cyclase type 3 isoform X1 [K08043; EC 4.6.1.1]
- ADCY4 (106848607): adenylate cyclase type 4 isoform X1 [K08044; EC 4.6.1.1]
- ADCY5 (106823728): LOW QUALITY PROTEIN: adenylate cyclase type 5 [K08045; EC 4.6.1.1]
- ADCY6 (106836825): adenylate cyclase type 6 isoform X1 [K08046; EC 4.6.1.1]
- ADCY7 (106824126): adenylate cyclase type 7 isoform X1 [K08047; EC 4.6.1.1]
- ADCY8 (106824833): adenylate cyclase type 8 isoform X1 [K08048; EC 4.6.1.1]
- ADCY9 (106826021): adenylate cyclase type 9 [K08049; EC 4.6.1.1]
- TPM3 (106846242): tropomyosin 3 [K09290]
- AGT (106844922): angiotensinogen [K09821]
- MYL2 (106842271): myosin regulatory light chain 2, ventricular/cardiac muscle isoform [K10351]
- DMD (106848002): dystrophin [K10366]
- TPM1 (106837297): LOW QUALITY PROTEIN: tropomyosin alpha-1 chain [K10373]
- TPM2 (106846982): tropomyosin 2 [K10374]
- TPM4 (106846854): tropomyosin 4 [K10375]
- TNNI3 (106840925): troponin I, cardiac muscle [K12044]
- TNNT2 (106832403): troponin T, cardiac muscle [K12045]
- ACTC1 (106835151): actin, alpha cardiac muscle 1 [K12314]
- SGCD (106832120): delta-sarcoglycan [K12563]
- SGCG (106832452): gamma-sarcoglycan [K12564]
- SGCA (106826322): alpha-sarcoglycan [K12565]
- SGCB (106844716): beta-sarcoglycan [K12566]
- TTN (106826586): LOW QUALITY PROTEIN: titin [K12567; EC 2.7.11.1]
- MYBPC3 (106844012): myosin-binding protein C, cardiac-type [K12568]
- EMD (106825622): emerin [K12569]
- LMNA (106828474): lamin isoform X1 [K12641]
- MYL3 (106823258): myosin light chain 3 [K12749]
- CAV3 (106841765): caveolin-3 [K12959]
- NOS1 (106839766): LOW QUALITY PROTEIN: nitric oxide synthase, brain [K13240; EC 1.14.13.39]
- TGFB1 (106843812): transforming growth factor beta-1 proprotein isoform X1 [K13375]
- TGFB2 (106836714): transforming growth factor beta-2 proprotein isoform X1 [K13376]
- TGFB3 (106830938): transforming growth factor beta-3 proprotein isoform X1 [K13377]
- MYH6 (106840636): myosin heavy chain 6/7 [K17751]
- 123283050: myosin heavy chain 6/7 [K17751]
- SSPN (106834888): sarcospan [K22194]
- SNTA1 (106823228): alpha-syntrophin [K24063]
- SNTB2 (106822489): beta-syntrophin [K24064]
- SNTB1 (106840118): beta-syntrophin [K24064]
- DTNA (106823544): dystrobrevin alpha [K26998]
- SGCE (106838931): epsilon-sarcoglycan [K27061]
- SGCZ (106835464): zeta-sarcoglycan [K27062]
